A KEGG organism pathway
Organism: Demequina sp. TMPB413 (Prokaryotes > Bacteria > Actinomycetota > Demequina)
Projected from a reference pathway through KEGG orthologs, so not all of it need apply to this organism.

[Interactions and regulation (reference wiring, genes placed by orthology)]
  ptsP activates LGT36_008060 [ptsH] by phosphorylation.
  LGT36_008060 [ptsH] activates LGT36_008080 [cmtB]/LGT36_008090 [mtlA] by phosphorylation.
  LGT36_008080 [cmtB]/LGT36_008090 [mtlA] is linked to D-Mannitol 1-phosphate (relation type not given).
  pfkB/LGT36_009975 [fruK] is linked to beta-D-Fructose 1,6-bisphosphate (relation type not given).
  Mannitol is linked to LGT36_008080 [cmtB]/LGT36_008090 [mtlA] (relation type not given).

[Genes]
  ptsP (LGT36_008055): phosphoenolpyruvate--protein phosphotransferase [K08483; EC 2.7.3.9]
  LGT36_008060: HPr family phosphocarrier protein [K02784]
  LGT36_008080: PTS sugar transporter subunit IIA [K02798; EC 2.7.1.197]
  LGT36_008090: PTS mannitol transporter subunit IICB [K02800; EC 2.7.1.197]
  pfkB (LGT36_008065): 1-phosphofructokinase [K00882; EC 2.7.1.56]
  LGT36_009975: PfkB family carbohydrate kinase [K00882; EC 2.7.1.56]

The pathway described above: Phosphotransferase system (PTS) - Demequina sp. TMPB413
KEGG pathway dem02060
Class: Environmental Information Processing > Membrane transport
